One subsystem of EMBL GEMs Mycobacterium mucogenicum CSUR P2099, a genome-scale metabolic model of Mycobacterium mucogenicum CSUR P2099: 4 reactions and 4 genes.
The model file names no subsystems; reactions are grouped by the subsystem or pathway that their identifiers have in BiGG, VMH, KEGG or MetaCyc, so a group may be only a fragment of its pathway.

- Reduced FMN + O2 + Taurine => Aminoacetaldehyde + FMN + H+ + H2O + Sulfite in the cytosol. FMNH2 dependent monooxygenase, encoded by BN2644_RS15555.
- Aminoacetaldehyde + H2O + NAD+ => Glycine + 2 H+ + NADH in the cytosol. Aminoacetaldehyde oxidation, encoded by adh.
- H2O + Bimane conjugated mycothiol (mtb) => 1D-myo-inositol 2-deoxy-D-glucopyranoside + Acetyl-cystine-bimane in the cytosol. MSHAMID, encoded by mca.
- Acetyl-CoA + Cys-1D-myo-inositol 2-deoxy-D-glucopyranoside => CoA + Mycothiol (reduced) in the cytosol. Mycothiol synthase, encoded by mshD.

Genes: adh, BN2644_RS15555, mca, mshD

Subsystem: Sulfur metabolism